# Protein homeostasis > ubiquitin-proteasome system > ubiquitin-fold protein conjugation > Cullin-based ubiquitylation complexes > SKP1-CUL1-FBX (SCF) E3 ubiquitin ligase complexes > F-BOX substrate adaptor activities > substrate adaptor (FBX)

Organism: Olea europaea
Source: MapMan bin assignment (PLAZA 5.0)

Genes assigned to this bin (103):
Oeu001554.1, Oeu001814.1, Oeu002243.1, Oeu002390.1, Oeu002398.1, Oeu004105.1, Oeu004911.1, Oeu005203.2, Oeu005926.1, Oeu007171.1, Oeu007925.1, Oeu008676.1, Oeu008891.1, Oeu009221.1, Oeu009234.1, Oeu009398.1, Oeu009401.1, Oeu010137.1, Oeu011073.1, Oeu012573.1, Oeu012574.1, Oeu013243.1, Oeu014708.1, Oeu014785.1, Oeu014786.1,
Oeu014828.1, Oeu015544.1, Oeu015683.2, Oeu016715.1, Oeu017456.1, Oeu018383.3, Oeu018557.4, Oeu020232.1, Oeu020907.1, Oeu021312.1, Oeu021319.1, Oeu022123.1, Oeu022683.1, Oeu024131.1, Oeu024543.1, Oeu025157.1, Oeu025158.1, Oeu025307.1, Oeu025671.3, Oeu025793.1, Oeu025898.1, Oeu025911.1, Oeu027753.1, Oeu028341.1, Oeu028657.1,
Oeu029298.1, Oeu029657.1, Oeu030053.1, Oeu030915.1, Oeu031182.1, Oeu031295.1, Oeu031296.1, Oeu031651.2, Oeu032135.1, Oeu032407.1, Oeu032833.1, Oeu033050.1, Oeu033126.1, Oeu033970.1, Oeu034130.1, Oeu035439.1, Oeu036574.1, Oeu039511.1, Oeu040097.1, Oeu040415.1, Oeu041630.1, Oeu042463.1, Oeu043681.1, Oeu043690.1, Oeu045936.1,
Oeu045988.1, Oeu046586.1, Oeu046780.1, Oeu047067.1, Oeu047068.1, Oeu047069.1, Oeu047204.1, Oeu047780.1, Oeu047860.1, Oeu049270.1, Oeu049899.1, Oeu050288.1, Oeu051329.1, Oeu052874.1, Oeu052878.1, Oeu054372.1, Oeu054785.1, Oeu056678.1, Oeu056924.1, Oeu059547.2, Oeu059554.1, Oeu061122.1, Oeu061142.1, Oeu061143.2, Oeu061290.1,
Oeu061491.1, Oeu061698.1, Oeu063388.1

Identifier: 19.2.2.8.1.4.3
Parent bin: Protein homeostasis > ubiquitin-proteasome system > ubiquitin-fold protein conjugation > Cullin-based ubiquitylation complexes > SKP1-CUL1-FBX (SCF) E3 ubiquitin ligase complexes > F-BOX substrate adaptor activities
